Organism: Mycobacterium asiaticum. Proteins placed by automatic annotation (unreviewed entries).

Other members. Genes: lspA (A5636_10790, A0A1A3MS03)

Pathway: lipoprotein biosynthesis (signal peptide cleavage) (protein modification) in Mycobacterium asiaticum.
